Organism: Mycoplasma phocoeninasale. Proteins placed by automatic annotation (unreviewed entries).

Member: tRNA (guanine(46)-N(7))-methyltransferase (EC 2.1.1.33). Genes: trmB (HGG64_01725, A0A858U591)
  guanosine(46) in tRNA + S-adenosyl-L-methionine = N(7)-methylguanosine(46) in tRNA + S-adenosyl-L-homocysteine [RHEA:42708]

Pathway: N(7)-methylguanine-tRNA biosynthesis (trna modification) in Mycoplasma phocoeninasale.
